Exopolysaccharide biosynthesis - Gamma proteobacterium HdN1
KEGG pathway gpb00543
Organism: Gamma proteobacterium HdN1 (Prokaryotes > Bacteria > other Gammaproteobacteria > unclassified Gammaproteobacteria)
The steps and any description are KEGG's general ones. This genome's genes are matched to them by orthology.
Class: Metabolism > Glycan biosynthesis and metabolism

[Genes]
* rfe (HDN1F_10480): putative undecaprenyl-phosphate alpha-N-acetylglucosaminyl 1-phosphate transferase [K02851; EC 2.7.8.33, 2.7.8.35]
* cysE (HDN1F_21700): O-acetylserine synthase [K00640; EC 2.3.1.30]
* HDN1F_06080: Acetyltransferase [K16568]
